Organism: Carica papaya
Source: MapMan bin assignment (PLAZA 5.0)

EIF1 assembly factor activity (3):
Cpa.g.sc12.304 Cpa.g.sc97.57 Cpa.g.sc132.54

EIF2 Met-tRNA binding factor activity (16):
Cpa.g.sc49.123 Cpa.g.sc117.31 Cpa.g.sc117.30 Cpa.g.sc818.2 Cpa.g.sc25.185 Cpa.g.sc13.58 Cpa.g.sc1.187 Cpa.g.sc51.21 Cpa.g.sc9.279 Cpa.g.sc2.283 Cpa.g.sc223.12 Cpa.g.sc37.128 Cpa.g.sc34.203 Cpa.g.sc16.190 Cpa.g.sc116.7 Cpa.g.sc9.281

EIF3 binding (17):
Cpa.g.sc10.260 Cpa.g.sc119.20 Cpa.g.sc14.196 Cpa.g.sc17.146 Cpa.g.sc178.2 Cpa.g.sc182.25 Cpa.g.sc19.202 Cpa.g.sc19.264 Cpa.g.sc2.77 Cpa.g.sc27.36 Cpa.g.sc48.127 Cpa.g.sc5.97 Cpa.g.sc53.167 Cpa.g.sc78.74 Cpa.g.sc81.88 Cpa.g.sc82.63 Cpa.g.sc85.14

MapMan bin: Protein biosynthesis > translation initiation > Pre-Initiation Complex (PIC) module
Identifier: 17.4.1
Parent bin: Protein biosynthesis > translation initiation
Child terms with annotated genes: Protein biosynthesis > translation initiation > Pre-Initiation Complex (PIC) module > eIF1 PIC assembly factor activity (3); Protein biosynthesis > translation initiation > Pre-Initiation Complex (PIC) module > eIF2 Met-tRNA binding factor activity (16); Protein biosynthesis > translation initiation > Pre-Initiation Complex (PIC) module > eIF3 mRNA-to-PIC binding complex (17)
